Organism: Desulfotalea psychrophila LSv54. Proteins placed by automatic annotation (unreviewed entries).

Member: glutamate racemase (EC 5.1.1.3). Genes: murI (DP0692, Q6AQF2)
  L-glutamate = D-glutamate [RHEA:12813]
Member: UDP-N-acetylmuramate--L-alanine ligase (EC 6.3.2.8). Genes: DP2930 (Q6AJ21)
  UDP-N-acetyl-alpha-D-muramate + L-alanine + ATP = UDP-N-acetyl-alpha-D-muramoyl-L-alanine + ADP + phosphate + H(+) [RHEA:23372]
Member: UDP-N-acetylmuramoyl-L-alanyl-D-glutamate--2,6-diaminopimelate ligase (EC 6.3.2.13); UDP-N-acetylmuramoyl-tripeptide--D-alanyl-D-alanine ligase (EC 6.3.2.10). Genes: murF (DP2901, Q6AJ50)
  UDP-N-acetyl-alpha-D-muramoyl-L-alanyl-D-glutamate + meso-2,6-diaminopimelate + ATP = UDP-N-acetyl-alpha-D-muramoyl-L-alanyl-gamma-D-glutamyl-meso-2,6-diaminopimelate + ADP + phosphate + H(+) [RHEA:23676]
  D-alanyl-D-alanine + UDP-N-acetyl-alpha-D-muramoyl-L-alanyl-gamma-D-glutamyl-meso-2,6-diaminopimelate + ATP = UDP-N-acetyl-alpha-D-muramoyl-L-alanyl-gamma-D-glutamyl-meso-2,6-diaminopimeloyl-D-alanyl-D-alanine + ADP + phosphate + H(+) [RHEA:28374]
Member: peptidoglycan glycosyltransferase (EC 2.4.99.28). Genes: DP2417 (Q6AKH9), DP1675 (Q6AMM1), rodA (DP1084, Q6APB1)
  [GlcNAc-(1->4)-Mur2Ac(oyl-L-Ala-gamma-D-Glu-L-Lys-D-Ala-D-Ala)](n)-di-trans,octa-cis-undecaprenyl diphosphate + beta-D-GlcNAc-(1->4)-Mur2Ac(oyl-L-Ala-gamma-D-Glu-L-Lys-D-Ala-D-Ala)-di-trans,octa-cis-undecaprenyl diphosphate = [GlcNAc-(1->4)-Mur2Ac(oyl-L-Ala-gamma-D-Glu-L-Lys-D-Ala-D-Ala)](n+1)-di-trans,octa-cis-undecaprenyl diphosphate + di-trans,octa-cis-undecaprenyl diphosphate + H(+) [RHEA:23708]
Other members. Genes: murJ (DP2399, Q6AKJ7), DP1068 (Q6APC7)

Pathway: peptidoglycan biosynthesis (cell wall biogenesis) in Desulfotalea psychrophila LSv54.
